Organism: Brucella thiophenivorans. Proteins placed by automatic annotation (unreviewed entries).

Sub-pathway: (R)-lactate from methylglyoxal
Step 2 of 2: hydroxyacylglutathione hydrolase (EC 3.1.2.6). Genes: gloB (CEV31_1012, A0A256G0Y4)
  an S-(2-hydroxyacyl)glutathione + H2O = a 2-hydroxy carboxylate + glutathione + H(+) [RHEA:21864]

Pathway: methylglyoxal degradation (secondary metabolite metabolism) in Brucella thiophenivorans.
